EMBL GEMs Limnoraphis robusta CS 951: Murein Recycling
Organism: Limnoraphis robusta CS 951
27 reactions and 16 genes.
The model file names no subsystems; reactions are grouped by the subsystem or pathway that their identifiers have in BiGG, VMH, KEGG or MetaCyc, so a group may be only a fragment of its pathway.

1. D-alanine-D-alanine dipeptidase, EC 3.4.13.22
   D-Alanyl-D-alanine + H2O → 2 D-Alanine  (cytosol)
   Genes: WP_046277629.1

2. Murein D,D-endopeptidase (murein5px4p) (periplasm)
   H2O + Two disacharide linked murein units, pentapeptide crosslinked tetrapeptide (A2pm->D-ala) (middle of chain) → Two linked disacharide pentapeptide and tetrapeptide murein units (uncrosslinked, middle of chain)  (periplasm)
   Genes: WP_046277285.1 or WP_046277471.1 or WP_046277953.1

3. Murein D,D-endopeptidase (murein4px4px4p) (periplasm)
   H2O + Three disacharide linked murein units (tetrapeptide crosslinked tetrapeptide (A2pm->D-ala) & tetrapeptide corsslinked tetrapeptide (A2pm->D-ala)) (middle of chain) → Three disacharide linked murein units (tetrapeptide crosslinked tetrapeptide (A2pm->D-ala), one uncrosslinked tetrapaptide) (middle of chain)  (periplasm)
   Genes: WP_046277285.1 or WP_046277471.1 or WP_046277953.1

4. Murein lytic transglycosylase (murein4px4p4p) (periplasm)
   Three disacharide linked murein units (tetrapeptide crosslinked tetrapeptide (A2pm->D-ala), one uncrosslinked tetrapaptide) (middle of chain) → N-Acetyl-D-glucosamine(anhydrous)N-Acetylmuramyl-tetrapeptide + Two disacharide linked murein units, tetrapeptide corsslinked tetrapeptide (A2pm->D-ala) (middle of chain)  (periplasm)
   Genes: WP_046278565.1

5. GlcNAc-anhMurNAc tetrapeptide transport in via proton symport (periplasm)
   N-Acetyl-D-glucosamine(anhydrous)N-Acetylmuramyl-tetrapeptide [periplasm] + H+ [periplasm] → N-Acetyl-D-glucosamine(anhydrous)N-Acetylmuramyl-tetrapeptide [cytosol] + H+ [cytosol]

6. N-Acetyl-D-glucosamine(anhydrous)N-Acetylmuramyl-tetrapeptide amidase
   N-Acetyl-D-glucosamine(anhydrous)N-Acetylmuramyl-tetrapeptide + H2O → L-alanine-D-glutamate-meso-2,6-diaminoheptanedioate-D-alanine + N-Acetyl-D-glucosamine(anhydrous)N-Acetylmuramic acid  (cytosol)
   Genes: WP_053221564.1

7. Tetrapeptide L,D-carboxypeptidase
   L-alanine-D-glutamate-meso-2,6-diaminoheptanedioate-D-alanine + H2O → L-alanine-D-glutamate-meso-2,6-diaminoheptanedioate + D-Alanine  (cytosol)
   Genes: WP_046281318.1

8. L-alanyl-gamma-D-glutamyl-meso-diaminopimelate hydrolase
   L-alanine-D-glutamate-meso-2,6-diaminoheptanedioate + H2O → Meso-2,6-Diaminoheptanedioate + L-alanine-D-glutamate  (cytosol)

9. L-alanyl-gamma-glutamate epimerase, EC 5.1.1.20
   L-alanine-D-glutamate ⇌ L-alanine-L-glutamate  (cytosol)
   Genes: WP_046279009.1

10. L-alanyl-gamma-L-glutamate peptidase, EC 3.4.13.18
   L-alanine-L-glutamate + H2O → L-Alanine + L-Glutamate  (cytosol)

11. N-Acetyl-D-glucosamine(anhydrous)N-Acetylmuramyl beta -1,4-N-acetylglucosaminidase
   N-Acetyl-D-glucosamine(anhydrous)N-Acetylmuramic acid + H2O → N-Acetyl-D-glucosamine + 1,6-anhydrous-N-Acetylmuramate  (cytosol)
   Genes: WP_046276920.1

12. N-acetylglucosamine kinase, EC 2.7.1.59
   N-Acetyl-D-glucosamine + ATP → N-Acetyl-D-glucosamine 6-phosphate + ADP + H+  (cytosol)

13. 1,6-anhydrous-N-Acetylmuramate kinase
   1,6-anhydrous-N-Acetylmuramate + ATP + H2O → N-acetylmuramate 6-phosphate + ADP + H+  (cytosol)

14. N-Acetyl-D-glucosamine(anhydrous)N-Acetylmuramyl-tetrapeptide L,D-carboxypeptidase
   N-Acetyl-D-glucosamine(anhydrous)N-Acetylmuramyl-tetrapeptide + H2O → D-Alanine + N-Acetyl-D-glucosamine(anhydrous)N-Acetylmuramyl-tripeptide  (cytosol)
   Genes: WP_046281318.1

15. N-Acetyl-D-glucosamine(anhydrous)N-Acetylmuramyl-tripeptide amidase
   N-Acetyl-D-glucosamine(anhydrous)N-Acetylmuramyl-tripeptide + H2O → L-alanine-D-glutamate-meso-2,6-diaminoheptanedioate + N-Acetyl-D-glucosamine(anhydrous)N-Acetylmuramic acid  (cytosol)
   Genes: WP_053221564.1

16. N-Acetyl-D-glucosamine(anhydrous)N-Acetylmuramyl-tripeptide beta -1,4-N-acetylglucosaminidase
   N-Acetyl-D-glucosamine(anhydrous)N-Acetylmuramyl-tripeptide + H2O → N-Acetyl-D-glucosamine + 1,6-anhydrous-N-Acetylmuramyl-tripeptide  (cytosol)
   Genes: WP_046276920.1

17. Anhydrous-N-Acetylmuramyl-tripeptide amidase
   1,6-anhydrous-N-Acetylmuramyl-tripeptide + H2O → L-alanine-D-glutamate-meso-2,6-diaminoheptanedioate + 1,6-anhydrous-N-Acetylmuramate  (cytosol)
   Genes: WP_053221564.1

18. N-Acetyl-D-glucosamine(anhydrous)N-Acetylmuramyl-tetrapeptide beta -1,4-N-acetylglucosaminidase
   N-Acetyl-D-glucosamine(anhydrous)N-Acetylmuramyl-tetrapeptide + H2O → N-Acetyl-D-glucosamine + 1,6-anhydrous-N-Acetylmuramyl-tetrapeptide  (cytosol)
   Genes: WP_046276920.1

19. Anhydrous-N-Acetylmuramyl-tetrapeptide amidase
   1,6-anhydrous-N-Acetylmuramyl-tetrapeptide + H2O → L-alanine-D-glutamate-meso-2,6-diaminoheptanedioate-D-alanine + 1,6-anhydrous-N-Acetylmuramate  (cytosol)
   Genes: WP_053221564.1

20. Anhydrous-N-Acetylmuramyl-tetrapeptide L,D-carboxypeptidase
   1,6-anhydrous-N-Acetylmuramyl-tetrapeptide + H2O → D-Alanine + 1,6-anhydrous-N-Acetylmuramyl-tripeptide  (cytosol)
   Genes: WP_046281318.1

21. Murein D,D-endopeptidase (murein4px4p) (periplasm)
   H2O + Two disacharide linked murein units, tetrapeptide corsslinked tetrapeptide (A2pm->D-ala) (middle of chain) → Two linked disacharide tetrapeptide murein units (uncrosslinked, middle of chain)  (periplasm)
   Genes: WP_046277285.1 or WP_046277471.1 or WP_046277953.1

22. Murein lytic transglycosylase (murein4p4p) (periplasm)
   Two linked disacharide tetrapeptide murein units (uncrosslinked, middle of chain) → 2 N-Acetyl-D-glucosamine(anhydrous)N-Acetylmuramyl-tetrapeptide  (periplasm)
   Genes: WP_046278565.1

23. Murein L,D-endopeptidase (murein3px3p) (periplasm)
   H2O + Two disacharide linked murein units, tripeptide crosslinked tripeptide (A2pm->A2pm) (middle of chain) → Two linked disacharide tripeptide murein units (uncrosslinked, middle of chain)  (periplasm)
   Genes: WP_046277410.1 or WP_046280546.1 or WP_046281540.1 or WP_049558437.1 or WP_049558867.1 or WP_049560842.1 or WP_082172399.1

24. Murein lytic transglycosylase (murein3p3p) (periplasm)
   Two linked disacharide tripeptide murein units (uncrosslinked, middle of chain) → 2 N-Acetyl-D-glucosamine(anhydrous)N-Acetylmuramyl-tripeptide  (periplasm)
   Genes: WP_046278565.1

25. GlcNAc-anhMurNAc tripeptide transport in via proton symport (periplasm)
   N-Acetyl-D-glucosamine(anhydrous)N-Acetylmuramyl-tripeptide [periplasm] + H+ [periplasm] → N-Acetyl-D-glucosamine(anhydrous)N-Acetylmuramyl-tripeptide [cytosol] + H+ [cytosol]

26. Murein L,D-endopeptidase (murein5px3p) (periplasm)
   H2O + Two disacharide linked murein units, pentapeptide corsslinked tripeptide (A2pm->A2pm) (middle of chain) → Two linked disacharide pentapeptide and tripeptide murein units (uncrosslinked, middle of chain)  (periplasm)
   Genes: WP_046277410.1 or WP_046280546.1 or WP_046281540.1 or WP_049558437.1 or WP_049558867.1 or WP_049560842.1 or WP_082172399.1

27. Murein lytic transglycosylase (murein4p3p) (periplasm)
   Two linked disacharide tetrapeptide and tripeptide murein units (uncrosslinked, middle of chain) → N-Acetyl-D-glucosamine(anhydrous)N-Acetylmuramyl-tripeptide + N-Acetyl-D-glucosamine(anhydrous)N-Acetylmuramyl-tetrapeptide  (periplasm)
   Genes: WP_046278565.1

Genes: WP_046281318.1, WP_053221564.1, WP_046276920.1, WP_046277629.1, WP_046279009.1, WP_046277285.1, WP_046277471.1, WP_046277953.1, WP_046277410.1, WP_046280546.1, WP_046281540.1, WP_049558437.1, WP_049558867.1, WP_049560842.1, WP_082172399.1, WP_046278565.1